# Glycosylphosphatidylinositol (GPI)-anchor biosynthesis - Apteryx mantelli mantelli (North Island brown kiwi)
KEGG pathway aam00563
Organism: Apteryx mantelli mantelli (North Island brown kiwi) (Eukaryotes > Animals > Birds > Palaeognathae)
Genes are placed on KEGG's reference pathway by orthology. The organism may not use every step.
Class: Metabolism > Glycan biosynthesis and metabolism

GPI-anchor biosynthesis, core oligosaccharide (module M00065, complete in this genome):
(1) 1-Phosphatidyl-D-myo-inositol => (GlcNAc)1 (Ino-P)1. UDP-N-acetyl-D-glucosamine + 1-Phosphatidyl-D-myo-inositol <=> UDP + G00143 (R05916, EC 2.4.1.198). Catalysed by phosphatidylinositol N-acetylglucosaminyltransferase subunit A: PIGA (106491845); phosphatidylinositol N-acetylglucosaminyltransferase subunit H: PIGH (106498246); phosphatidylinositol N-acetylglucosaminyltransferase subunit C: PIGC (106499651); phosphatidylinositol N-acetylglucosaminyltransferase subunit Q: PIGQ (106482350); phosphatidylinositol N-acetylglucosaminyltransferase subunit P: PIGP (106494913); dolichol phosphate-mannose biosynthesis regulatory protein: DPM2 (106495313); phosphatidylinositol N-acetylglucosaminyltransferase subunit Y: PIGY (106491796).
(2) (GlcNAc)1 (Ino-P)1 => (GlcN)1 (Ino-P)1. G00143 + H2O <=> G00144 + Acetate (R05917, EC 3.5.1.89). Catalysed by N-acetylglucosaminylphosphatidylinositol deacetylase: PIGL (106493758).
(3) (GlcN)1 (Ino-P)1 => (GlcN)1 (Ino(acyl)-P)1. G00144 + Palmitoyl-CoA <=> G00145 + CoA (R05918, EC 2.3.-.-). Catalysed by glucosaminylphosphatidylinositol acyltransferase: PIGW (106494785).
(4) (GlcN)1 (Ino(acyl)-P)1 => (GlcN)1 (Ino(acyl)-P)1 (Man)1. Dolichyl phosphate D-mannose + G00145 <=> Dolichyl phosphate + G00146 (R05919, EC 2.4.1.-). Catalysed by GPI mannosyltransferase 1 subunit M: PIGM (106485461); GPI mannosyltransferase 1 subunit X: PIGX (106492608).
(5) (GlcN)1 (Ino(acyl)-P)1 (Man)1 <=> (GlcN)1 (Ino(acyl)-P)1 (Man)2. G00146 + Dolichyl phosphate D-mannose <=> G13128 + Dolichyl phosphate (R12350, EC 2.4.1.-). Catalysed by GPI mannosyltransferase 2: PIGV (106485598).
(6) (GlcN)1 (Ino(acyl)-P)1 (Man)2 <=> (GlcN)1 (Ino(acyl)-P)1 (Man)2 (EtN)1 (P)1. G13128 + Phosphatidylethanolamine <=> G00148 + 1,2-Diacyl-sn-glycerol (R12351, EC 2.7.-.-). Catalysed by GPI ethanolamine phosphate transferase 1: PIGN (106482969).
(7) (GlcN)1 (Ino(acyl)-P)1 (Man)2 (EtN)1 (P)1 => (GlcN)1 (Ino(acyl)-P)1 (Man)3 (EtN)1 (P)1. Dolichyl phosphate D-mannose + G00148 <=> Dolichyl phosphate + G00149 (R05922, EC 2.4.1.-). Catalysed by GPI mannosyltransferase 3: PIGB (106496389).
(8) (GlcN)1 (Ino(acyl)-P)1 (Man)3 (EtN)1 (P)1 => (GlcN)1 (Ino(acyl)-P)1 (Man)3 (EtN)2 (P)2. Phosphatidylethanolamine + G00149 <=> 1,2-Diacyl-sn-glycerol + G13044 (R08107, EC 2.7.-.-). Catalysed by GPI ethanolamine phosphate transferase 2/3 subunit F: PIGF (106485524); GPI ethanolamine phosphate transferase 3 subunit O: PIGO (106492918).
(9) (GlcN)1 (Ino(acyl)-P)1 (Man)3 (EtN)2 (P)2 => (GlcN)1 (Ino(acyl)-P)1 (Man)3 (EtN)3 (P)3. Phosphatidylethanolamine + G13044 <=> 1,2-Diacyl-sn-glycerol + G13152 (R12702, EC 2.7.-.-). Catalysed by GPI ethanolamine phosphate transferase 2/3 subunit F: PIGF; ethanolamine phosphate transferase 2 subunit G: PIGG (106482488).

GPI-anchor remodeling (module M00983, complete in this genome):
(1) C22970 => C22971. C22970 + H2O <=> C22971 + Hexadecanoic acid (R13398, EC 3.-.-.-). Catalysed by GPI inositol-deacylase: PGAP1 (106492355).
(2) C22971 => C22963. C22971 + H2O <=> C22963 + Ethanolamine phosphate (R13399, EC 3.1.-.-). Catalysed by ethanolamine phosphate phosphodiesterase: MPPE1 (106484386).
(3) C22963 => C22964. C22963 + H2O <=> C22964 + Unsaturated fatty acid (R13394, EC 3.1.1.-). Catalysed by post-GPI attachment to proteins factor 3: PGAP3 (106486162).
(4) C22964 => C22965. C22964 + Stearoyl-CoA <=> C22965 + CoA (R13396, EC 2.3.1.-). Catalysed by post-GPI attachment to proteins factor 2: PGAP2 (106494276).

Further reactions:
* (GlcN)1 (Ino-P)1 => 6-(alpha-D-glucosaminyl)-1D-myo-inositol. G00144 + H2O <=> 6-(alpha-D-glucosaminyl)-1D-myo-inositol + Phosphatidate (R06623, EC 3.1.4.50). Catalysed by glycosylphosphatidylinositol phospholipase D: GPLD1 (106483272).
* Dolichyl phosphate D-mannose + (GlcN)1 (Ino(acyl)-P)1 (Man)3 (EtN)1 (P)1 => (GlcN)1 (Ino(acyl)-P)1 (Man)4 (EtN)1 (P)1. Dolichyl phosphate D-mannose + G00149 <=> Dolichyl phosphate + G00140 (R07129, EC 2.4.1.-). Catalysed by GPI mannosyltransferase 4: PIGZ (106485875).
* (GlcN)1 (Ino(acyl)-P)1 (Man)4 (EtN)1 (P)1 + Phosphatidylethanolamine => (GlcN)1 (Ino(acyl)-P)1 (Man)4 (EtN)2 (P)2. Phosphatidylethanolamine + G00140 <=> 1,2-Diacyl-sn-glycerol + G00141 (R05923, EC 2.7.-.-). Catalysed by GPI ethanolamine phosphate transferase 2/3 subunit F: PIGF; GPI ethanolamine phosphate transferase 3 subunit O: PIGO.
* (GlcN)1 (Ino(acyl)-P)1 (Man)4 (EtN)2 (P)2 + Phosphatidylethanolamine => (GlcN)1 (Ino(acyl)-P)1 (Man)4 (EtN)3 (P)3. Phosphatidylethanolamine + G00141 <=> 1,2-Diacyl-sn-glycerol + G00151 (R05924, EC 2.7.-.-). Catalysed by GPI ethanolamine phosphate transferase 2/3 subunit F: PIGF; ethanolamine phosphate transferase 2 subunit G: PIGG.
* C22972 => Hexadecanoic acid + C22966. C22972 + H2O <=> C22966 + Hexadecanoic acid (R12687, EC 3.-.-.-). Catalysed by GPI inositol-deacylase: PGAP1.

Other genes on the map:
* PIGK (106499444): phosphatidylinositol glycan anchor biosynthesis class K [K05290]
* PIGS (106484321): phosphatidylinositol glycan anchor biosynthesis class S [K05291]
* PIGT (106493374): phosphatidylinositol glycan anchor biosynthesis class T [K05292]
* PIGU (106499914): phosphatidylinositol glycan anchor biosynthesis class U [K05293]

Modules complete in this genome:
* GPI-anchor biosynthesis, core oligosaccharide (M00065)
* GPI-anchor remodeling (M00983)
